# ABC transporters - Paraburkholderia graminis
KEGG pathway pgp02010
Organism: Paraburkholderia graminis (Prokaryotes > Bacteria > Betaproteobacteria > Paraburkholderia)
Derived from the reference map by orthology, which does not show that the pathway is active here.
Class: Environmental Information Processing > Membrane transport

[Interactions and regulation (reference wiring, genes placed by orthology)]
  Sulfate/Thiosulfate is linked to the complex of CUJ91_07850 [cysA] + cysW + cysT + CUJ91_01225 [cysP] (relation type not given).
  Orthophosphate is linked to the complex of CUJ91_12695 [pstB] + pstA + pstC + CUJ91_12710 [pstS] (relation type not given).
  L-Lysine/L-Arginine/L-Ornithine is linked to the complex of CUJ91_00130 [argT] group (CUJ91_00130 [argT], CUJ91_06740 [argT], CUJ91_07270 [argT], CUJ91_19825 [argT], CUJ91_21590 [argT], CUJ91_29750 [argT], CUJ91_31895 [argT]) + CUJ91_04425 [hisQ]/CUJ91_06690 [hisQ]/CUJ91_31900 [hisQ] + CUJ91_04420 [hisM]/CUJ91_06695 [hisM]/CUJ91_31905 [hisM] + CUJ91_04415 [hisP]/CUJ91_06700 [hisP]/CUJ91_31910 [hisP] (relation type not given).
  L-Glutamine is linked to the complex of glnQ + CUJ91_29325 [glnP] + CUJ91_29320 [glnH] (relation type not given).
  L-Histidine is linked to the complex of CUJ91_04415 [hisP]/CUJ91_06700 [hisP]/CUJ91_31910 [hisP] + CUJ91_04425 [hisQ]/CUJ91_06690 [hisQ]/CUJ91_31900 [hisQ] + CUJ91_04420 [hisM]/CUJ91_06695 [hisM]/CUJ91_31905 [hisM] + CUJ91_04430 [hisJ] (relation type not given).
  Lipopolysaccharide is linked to the complex of CUJ91_03400 [wzt] + CUJ91_03395 [wzm] (relation type not given).
  Taurine is linked to the complex of CUJ91_01520 [tauB] + CUJ91_01525 [tauC] + tauA (relation type not given).
  Alkanesulfonate is linked to the complex of CUJ91_07725 [ssuB] group (CUJ91_07725 [ssuB], CUJ91_08130 [ssuB], CUJ91_24530 [ssuB], CUJ91_24700 [ssuB], CUJ91_27945 [ssuB], CUJ91_29055 [ssuB]) + CUJ91_07720 [ssuC] group (CUJ91_07720 [ssuC], CUJ91_08135 [ssuC], CUJ91_24520 [ssuC], CUJ91_24525 [ssuC], CUJ91_24705 [ssuC], CUJ91_27940 [ssuC], CUJ91_29060 [ssuC]) + CUJ91_06140 [ssuA] group (CUJ91_06140 [ssuA], CUJ91_06670 [ssuA], CUJ91_07125 [ssuA], CUJ91_08125 [ssuA], CUJ91_19115 [ssuA], CUJ91_23430 [ssuA], CUJ91_24515 [ssuA], CUJ91_24695 [ssuA], CUJ91_27950 [ssuA], CUJ91_29050 [ssuA]) (relation type not given).
  L-Glutamate/L-Aspartate is linked to the complex of artP + CUJ91_04565 [gltJ]/CUJ91_15190 [gltJ] + CUJ91_04560 [gltK]/CUJ91_15185 [gltK] + CUJ91_04570 [gltI]/CUJ91_15195 [gltI] (relation type not given).
  Octopine/Nopaline is linked to the complex of CUJ91_25950 [occP] + CUJ91_25960 [occQ] + CUJ91_25955 [occM] + CUJ91_25965 [occT] (relation type not given).
  Lipo-oligosaccharide is linked to the complex of nodI + CUJ91_07805 [nodJ] (relation type not given).
  Fe3+ is linked to the complex of CUJ91_21975 [afuC] + CUJ91_21980 [afuB] + CUJ91_21985 [afuA] (relation type not given).
  Molybdate is linked to the complex of CUJ91_30930 [modC] + modB + modA/CUJ91_21155 [modA] (relation type not given).
  L-Cystine is linked to the complex of CUJ91_12090 [tcyC] + CUJ91_07640 [tcyB]/CUJ91_12095 [tcyB] + CUJ91_07645 [tcyA]/CUJ91_12100 [tcyA] (relation type not given).
  L-Amino acid is linked to CUJ91_22225 [aapJ] (relation type not given).
  Lipoprotein is linked to the complex of lolD + CUJ91_11570 [lolC_E_F] (relation type not given).
  Putrescine is linked to the complex of CUJ91_09630 [potI] + CUJ91_09640 [potG] + CUJ91_09645 [potF] + CUJ91_09635 [potH] (relation type not given).
  2-Aminoethylphosphonate is linked to the complex of phnV + phnT + phnS + CUJ91_26170 [phnU] (relation type not given).
  Lipopolysaccharide is linked to the complex of lptB + lptG + lptF (relation type not given).
  Maltose/Maltodextrin is linked to CUJ91_14610 [malK] group (CUJ91_14610 [malK], CUJ91_19130 [malK], CUJ91_27095 [malK], CUJ91_03185 [msmX], CUJ91_03190 [msmX], CUJ91_04095 [msmX], CUJ91_21825 [msmX], CUJ91_28830 [msmX], CUJ91_29265 [msmX]) (relation type not given).
  Betaine/Choline/L-Proline is linked to the complex of CUJ91_24155 [proV] + choW + CUJ91_23940 [proX] group (CUJ91_23940 [proX], CUJ91_23960 [proX], CUJ91_24140 [proX], CUJ91_27460 [proX]) (relation type not given).
  Betaine/Choline/L-Proline is linked to the complex of CUJ91_05390 [opuA] + CUJ91_05385 [opuBD]/CUJ91_05395 [opuBD] + CUJ91_05400 [opuC] (relation type not given).
  Galactose oligosaccharide/Cyclomaltodextrin/Maltodextrin is linked to CUJ91_14610 [malK] group (relation type not given).
  L-Valine/L-Leucine/L-Isoleucine is linked to the complex of CUJ91_12515 [livF] group (CUJ91_12515 [livF], CUJ91_14100 [livF], CUJ91_17840 [livF], CUJ91_17880 [livF], CUJ91_18945 [livF], CUJ91_28160 [livF]) + CUJ91_17845 [livG] group (CUJ91_17845 [livG], CUJ91_12520 [livG], CUJ91_14105 [livG], CUJ91_17885 [livG], CUJ91_18940 [livG], CUJ91_28165 [livG]) + CUJ91_12525 [livM] group (CUJ91_12525 [livM], CUJ91_14110 [livM], CUJ91_17865 [livM], CUJ91_18935 [livM]) + CUJ91_12530 [livH] group (CUJ91_12530 [livH], CUJ91_14115 [livH], CUJ91_17850 [livH], CUJ91_17870 [livH], CUJ91_18930 [livH], CUJ91_28170 [livH]) + CUJ91_00975 [livK] group (CUJ91_00975 [livK], CUJ91_01400 [livK], CUJ91_03810 [livK], CUJ91_05835 [livK], CUJ91_06565 [livK], CUJ91_14120 [livK], CUJ91_17745 [livK], CUJ91_17855 [livK], CUJ91_17860 [livK], CUJ91_17875 [livK], CUJ91_18925 [livK], CUJ91_23630 [livK], CUJ91_28140 [livK], CUJ91_28560 [livK]) (relation type not given).
  Melibiose/Raffinose/Isomaltotriose is linked to CUJ91_03185 [msmX] group (CUJ91_03185 [msmX], CUJ91_03190 [msmX], CUJ91_04095 [msmX], CUJ91_21825 [msmX], CUJ91_28830 [msmX], CUJ91_29265 [msmX]) (relation type not given).
  Mannitol/D-Sorbitol is linked to the complex of CUJ91_14610 [malK] group + CUJ91_14620 [smoG] + CUJ91_14625 [smoF] + CUJ91_14630 [smoE] (relation type not given).
  D-Methionine is linked to the complex of CUJ91_13355 [metN]/CUJ91_27290 [metN] + CUJ91_13350 [metI]/CUJ91_27285 [metI] + CUJ91_01770 [metQ] group (CUJ91_01770 [metQ], CUJ91_13345 [metQ], CUJ91_19815 [metQ], CUJ91_21735 [metQ], CUJ91_26600 [metQ], CUJ91_27300 [metQ]) (relation type not given).
  Urea is linked to the complex of urtE/CUJ91_23640 [urtE] + urtD + urtC/CUJ91_23645 [urtC] + urtB/CUJ91_23650 [urtB] + urtA/CUJ91_23655 [urtA] (relation type not given).
  Sucrose/Maltose/alpha,alpha-Trehalose is linked to CUJ91_03185 [msmX] group (relation type not given).
  Oligopeptide is linked to the complex of CUJ91_27705 [oppF] + oppD + CUJ91_27695 [oppC] + oppB + CUJ91_27685 [oppA] (relation type not given).
  Dipeptide/Heme/5-Aminolevulinate is linked to the complex of CUJ91_16995 [dppF] + dppD + CUJ91_17005 [dppC] + CUJ91_17010 [dppB] + CUJ91_01320 [dppA]/CUJ91_17015 [dppA]/CUJ91_26555 [dppA] (relation type not given).
  alpha,alpha-Trehalose/Maltose is linked to CUJ91_14610 [malK]/CUJ91_19130 [malK]/CUJ91_27095 [malK] (relation type not given).
  Glutathione is linked to the complex of CUJ91_14050 [gsiA] + CUJ91_14035 [gsiD] + CUJ91_14040 [gsiC] + CUJ91_14045 [gsiB] (relation type not given).
  Cellobiose is linked to CUJ91_03185 [msmX] group (relation type not given).
  alpha-1,5-L-Arabinobiose/alpha-1,5-L-Arabinotriose/alpha-1,5-L-Arabinotetraose is linked to CUJ91_03185 [msmX] group (relation type not given).
  Chitobiose is linked to CUJ91_03185 [msmX] group (relation type not given).
  Phospholipid is linked to the complex of CUJ91_01445 [mlaF]/CUJ91_16240 [mlaF] + CUJ91_01440 [mlaE]/CUJ91_16235 [mlaE] + CUJ91_16220 [mlaC]/CUJ91_29965 [mlaC] + mlaD/CUJ91_01450 [mlaD] + CUJ91_16215 [mlaB] (relation type not given).
  Fe(III)hydroxamate is linked to the complex of CUJ91_06355 [fhuD] + CUJ91_06360 [fhuB] + CUJ91_06330 [fhuC] (relation type not given).
  D-Glucose/D-Mannose is linked to the complex of CUJ91_03185 [msmX] group + CUJ91_04090 [gtsC]/CUJ91_21820 [gtsC] + CUJ91_04085 [gtsB]/CUJ91_21815 [gtsB] + CUJ91_04080 [gtsA]/CUJ91_21810 [gtsA] (relation type not given).
  Adenosine/Inosine/Uridine is linked to the complex of CUJ91_09700 [bmpA] + CUJ91_09705 [nupC] + CUJ91_09715 [nupA] + CUJ91_09710 [nupB] (relation type not given).
  L-Arabinose is linked to the complex of araG + araH + CUJ91_15415 [araF]/CUJ91_18105 [araF] (relation type not given).
  D-Xylose is linked to the complex of CUJ91_18770 [xylG] + CUJ91_18775 [xylH] + xylF (relation type not given).
  AI-2/D-Ribose/D-Xylose is linked to the complex of CUJ91_03780 [rbsA] group (CUJ91_03780 [rbsA], CUJ91_07385 [rbsA], CUJ91_09435 [rbsA], CUJ91_10710 [rbsA], CUJ91_10820 [rbsA], CUJ91_11890 [rbsA], CUJ91_14580 [rbsA], CUJ91_21095 [rbsA], CUJ91_24785 [rbsA], CUJ91_25090 [rbsA], CUJ91_26230 [rbsA], CUJ91_26270 [rbsA], CUJ91_28670 [rbsA], CUJ91_31840 [rbsA], CUJ91_33880 [rbsA]) + CUJ91_03785 [rbsC] group (CUJ91_03785 [rbsC], CUJ91_07375 [rbsC], CUJ91_07380 [rbsC], CUJ91_09430 [rbsC], CUJ91_10715 [rbsC], CUJ91_10720 [rbsC], CUJ91_10815 [rbsC], CUJ91_11885 [rbsC], CUJ91_14575 [rbsC], CUJ91_21090 [rbsC], CUJ91_24790 [rbsC], CUJ91_24795 [rbsC], CUJ91_25095 [rbsC], CUJ91_25100 [rbsC], CUJ91_26225 [rbsC], CUJ91_26280 [rbsC], CUJ91_28660 [rbsC], CUJ91_28665 [rbsC], CUJ91_31830 [rbsC], CUJ91_33885 [rbsC]) + CUJ91_03790 [rbsB] group (CUJ91_03790 [rbsB], CUJ91_07390 [rbsB], CUJ91_09440 [rbsB], CUJ91_10705 [rbsB], CUJ91_10825 [rbsB], CUJ91_11880 [rbsB], CUJ91_14585 [rbsB], CUJ91_21085 [rbsB], CUJ91_23365 [rbsB], CUJ91_24780 [rbsB], CUJ91_25080 [rbsB], CUJ91_25150 [rbsB], CUJ91_26235 [rbsB], CUJ91_26275 [rbsB], CUJ91_28650 [rbsB], CUJ91_28675 [rbsB], CUJ91_28895 [rbsB], CUJ91_30375 [rbsB], CUJ91_31835 [rbsB], CUJ91_33890 [rbsB]) (relation type not given).
  D-Galactofuranose is linked to the complex of CUJ91_07220 [ytfQ]/CUJ91_26085 [ytfQ] + CUJ91_07215 [ytfR]/CUJ91_26080 [ytfR] + CUJ91_07205 [ytfT] group (CUJ91_07205 [ytfT], CUJ91_07210 [ytfT], CUJ91_26070 [ytfT], CUJ91_26075 [ytfT]) (relation type not given).
  D-Fructose is linked to the complex of CUJ91_27115 [frcA] + CUJ91_27110 [frcC] + CUJ91_27105 [frcB] (relation type not given).
  D-Rhamnose is linked to the complex of CUJ91_21900 [rhaT] + CUJ91_21910 [rhaQ] + CUJ91_21905 [rhaP] + rhaS (relation type not given).
  Erythritol is linked to the complex of CUJ91_23815 [eryE]/CUJ91_30645 [eryE] + CUJ91_23810 [eryF]/CUJ91_30650 [eryF] + CUJ91_23825 [eryG]/CUJ91_30635 [eryG] (relation type not given).
  sn-Glycerol 3-phosphate is linked to the complex of CUJ91_15945 [ugpC] + CUJ91_15940 [ugpE] + CUJ91_15935 [ugpA] + CUJ91_15930 [ugpB] (relation type not given).
  myo-Inositol is linked to the complex of CUJ91_31795 [inositol transport system ATP-binding protein] + rbsC + CUJ91_31805 [inositol transport system substrate-binding protein] (relation type not given).
  Glycerol is linked to the complex of CUJ91_29355 [glpS] + CUJ91_29370 [glpQ] + CUJ91_29365 [glpP] + CUJ91_29380 [glpV] + CUJ91_29360 [glpT] (relation type not given).

[Genes]
  CUJ91_01225: sulfate ABC transporter substrate-binding protein [K02048]
  CUJ91_07835: sulfate transporter subunit [K23163]
  cysT (CUJ91_07840): sulfate ABC transporter permease subunit CysT [K02046]
  cysW (CUJ91_07845): sulfate ABC transporter permease subunit CysW [K02047]
  CUJ91_07850: sulfate ABC transporter ATP-binding protein [K02045; EC 7.3.2.3]
  tauA (CUJ91_01515): taurine ABC transporter substrate-binding protein [K15551]
  CUJ91_01525: taurine ABC transporter permease [K15552]
  CUJ91_01520: nitrate ABC transporter ATP-binding protein [K10831; EC 7.6.2.7]
  CUJ91_06140: ABC transporter substrate-binding protein [K15553]
  CUJ91_06670: aliphatic sulfonates ABC transporter substrate-binding protein [K15553]
  CUJ91_07125: sulfonate ABC transporter substrate-binding protein [K15553]
  CUJ91_08125: ABC transporter substrate-binding protein [K15553]
  CUJ91_19115: nitrate ABC transporter substrate-binding protein [K15553]
  CUJ91_23430: sulfonate ABC transporter substrate-binding protein [K15553]
  CUJ91_24515: nitrate ABC transporter substrate-binding protein [K15553]
  CUJ91_24695: sulfonate ABC transporter substrate-binding protein [K15553]
  CUJ91_27950: nitrate ABC transporter substrate-binding protein [K15553]
  CUJ91_29050: nitrate ABC transporter substrate-binding protein [K15553]
  CUJ91_07720: ABC transporter permease [K15554]
  CUJ91_08135: ABC transporter permease [K15554]
  CUJ91_24520: ABC transporter permease [K15554]
  CUJ91_24525: taurine ABC transporter permease [K15554]
  CUJ91_24705: ABC transporter permease [K15554]
  CUJ91_27940: ABC transporter permease [K15554]
  CUJ91_29060: ABC transporter permease [K15554]
  CUJ91_07725: aliphatic sulfonate ABC transporter ATP-binding protein [K15555; EC 7.6.2.14]
  CUJ91_08130: ABC transporter ATP-binding protein [K15555; EC 7.6.2.14]
  CUJ91_24530: sulfonate ABC transporter ATP-binding protein [K15555; EC 7.6.2.14]
  CUJ91_24700: sulfonate ABC transporter ATP-binding protein [K15555; EC 7.6.2.14]
  CUJ91_27945: sulfonate ABC transporter ATP-binding protein [K15555; EC 7.6.2.14]
  CUJ91_29055: ABC transporter ATP-binding protein [K15555; EC 7.6.2.14]
  CUJ91_21155: molybdenum ABC transporter substrate-binding protein [K02020]
  modA (CUJ91_30940): molybdate ABC transporter substrate-binding protein [K02020]
  modB (CUJ91_30935): molybdate ABC transporter permease subunit [K02018]
  CUJ91_30930: ABC transporter ATP-binding protein [K02017; EC 7.3.2.5]
  CUJ91_21985: iron ABC transporter substrate-binding protein [K02012]
  CUJ91_21980: iron ABC transporter permease [K02011]
  CUJ91_21975: ABC transporter ATP-binding protein [K02010; EC 7.2.2.7]
  CUJ91_09645: polyamine ABC transporter substrate-binding protein [K11073]
  CUJ91_09630: putrescine ABC transporter permease PotI [K11074]
  CUJ91_09635: putrescine ABC transporter permease [K11075]
  CUJ91_09640: polyamine ABC transporter ATP-binding protein [K11076; EC 7.6.2.16]
  phnS (CUJ91_26180): 2-aminoethylphosphonate ABC transporter substrate-binding protein [K11081]
  phnV (CUJ91_26165): 2-aminoethylphosphonate ABC transport system, membrane component PhnV [K11082]
  CUJ91_26170: 2-aminoethylphosphonate ABC transporter permease subunit [K11083]
  phnT (CUJ91_26175): 2-aminoethylphosphonate ABC transport system ATP-binding subunit PhnT [K11084]
  CUJ91_23940: choline ABC transporter substrate-binding protein [K02002]
  CUJ91_23960: glycine/betaine ABC transporter substrate-binding protein [K02002]
  CUJ91_24140: glycine/betaine ABC transporter substrate-binding protein [K02002]
  CUJ91_27460: glycine/betaine ABC transporter substrate-binding protein [K02002]
  choW (CUJ91_24150): choline ABC transporter permease subunit [K02001]
  CUJ91_24155: glycine betaine/L-proline ABC transporter ATP-binding protein [K02000; EC 7.6.2.9]
  CUJ91_05400: glycine/betaine ABC transporter substrate-binding protein [K05845]
  CUJ91_05385: choline ABC transporter permease [K05846]
  CUJ91_05395: ABC transporter permease [K05846]
  CUJ91_05390: ABC transporter ATP-binding protein [K05847; EC 7.6.2.9]
  CUJ91_14610: sn-glycerol-3-phosphate ABC transporter ATP-binding protein UgpC [K10111; EC 7.5.2.-]
  CUJ91_19130: ABC transporter [K10111; EC 7.5.2.-]
  CUJ91_27095: ABC transporter [K10111; EC 7.5.2.-]
  CUJ91_03185: ABC transporter ATP-binding protein [K10112; EC 7.5.2.-]
  CUJ91_03190: ABC transporter ATP-binding protein [K10112; EC 7.5.2.-]
  CUJ91_04095: ABC transporter ATP-binding protein [K10112; EC 7.5.2.-]
  CUJ91_21825: ABC transporter ATP-binding protein [K10112; EC 7.5.2.-]
  CUJ91_28830: sn-glycerol-3-phosphate ABC transporter ATP-binding protein UgpC [K10112; EC 7.5.2.-]
  CUJ91_29265: ABC transporter [K10112; EC 7.5.2.-]
  CUJ91_14630: sugar ABC transporter substrate-binding protein [K10227]
  CUJ91_14625: sugar ABC transporter permease [K10228]
  CUJ91_14620: carbohydrate ABC transporter permease [K10229]
  CUJ91_16220: hypothetical protein [K07323]
  CUJ91_29965: ABC transporter [K07323]
  CUJ91_01450: MCE family protein [K02067]
  mlaD (CUJ91_16230): outer membrane lipid asymmetry maintenance protein MlaD [K02067]
  CUJ91_01440: ABC transporter permease [K02066]
  CUJ91_16235: ABC transporter permease [K02066]
  CUJ91_16215: STAS domain-containing protein [K07122]
  CUJ91_01445: ABC transporter ATP-binding protein [K02065]
  CUJ91_16240: ABC transporter ATP-binding protein [K02065]
  CUJ91_09700: BMP family ABC transporter substrate-binding protein [K07335]
  CUJ91_09710: ABC transporter permease [K23535]
  CUJ91_09705: ABC transporter permease [K23536]
  CUJ91_09715: ABC transporter [K23537]
  CUJ91_04080: carbohydrate ABC transporter substrate-binding protein [K17315]
  CUJ91_21810: sugar ABC transporter substrate-binding protein [K17315]
  CUJ91_04085: ABC transporter permease [K17316]
  CUJ91_21815: sugar ABC transporter permease [K17316]
  CUJ91_04090: carbohydrate ABC transporter permease [K17317]
  CUJ91_21820: sugar ABC transporter permease [K17317]
  CUJ91_03790: ABC transporter substrate-binding protein [K10439]
  CUJ91_07390: sugar ABC transporter substrate-binding protein [K10439]
  CUJ91_09440: sugar ABC transporter substrate-binding protein [K10439]
  CUJ91_10705: sugar ABC transporter substrate-binding protein [K10439]
  CUJ91_10825: sugar ABC transporter substrate-binding protein [K10439]
  CUJ91_11880: BMP family ABC transporter substrate-binding protein [K10439]
  CUJ91_14585: LacI family transcriptional regulator [K10439]
  CUJ91_21085: LacI family transcriptional regulator [K10439]
  CUJ91_23365: sugar ABC transporter substrate-binding protein [K10439]
  CUJ91_24780: hypothetical protein [K10439]
  CUJ91_25080: LacI family transcriptional regulator [K10439]
  CUJ91_25150: sugar ABC transporter substrate-binding protein [K10439]
  CUJ91_26235: D-ribose ABC transporter substrate-binding protein [K10439]
  CUJ91_26275: LacI family transcriptional regulator [K10439]
  CUJ91_28650: ABC transporter substrate-binding protein [K10439]
  CUJ91_28675: ABC transporter substrate-binding protein [K10439]
  CUJ91_28895: sugar ABC transporter substrate-binding protein [K10439]
  CUJ91_30375: ABC transporter substrate-binding protein [K10439]
  CUJ91_31835: sugar ABC transporter substrate-binding protein [K10439]
  CUJ91_33890: sugar ABC transporter substrate-binding protein [K10439]
  CUJ91_03785: ABC transporter permease [K10440]
  CUJ91_07375: ABC transporter permease [K10440]
  CUJ91_07380: ABC transporter permease [K10440]
  CUJ91_09430: ABC transporter permease [K10440]
  CUJ91_10715: ABC transporter permease [K10440]
  CUJ91_10720: branched-chain amino acid ABC transporter permease [K10440]
  CUJ91_10815: ABC transporter permease [K10440]
  CUJ91_11885: ABC transporter permease [K10440]
  CUJ91_14575: ABC transporter permease [K10440]
  CUJ91_21090: ABC transporter permease [K10440]
  CUJ91_24790: ABC transporter permease [K10440]
  CUJ91_24795: ABC transporter permease [K10440]
  CUJ91_25095: ABC transporter permease [K10440]
  CUJ91_25100: ABC transporter permease [K10440]
  CUJ91_26225: ribose ABC transporter permease [K10440]
  CUJ91_26280: ribose ABC transporter permease [K10440]
  CUJ91_28660: ABC transporter permease [K10440]
  CUJ91_28665: ABC transporter permease [K10440]
  CUJ91_31830: ABC transporter permease [K10440]
  CUJ91_33885: ABC transporter permease [K10440]
  CUJ91_03780: ABC transporter ATP-binding protein [K10441; EC 7.5.2.7]
  CUJ91_07385: sugar ABC transporter ATP-binding protein [K10441; EC 7.5.2.7]
  CUJ91_09435: sugar ABC transporter ATP-binding protein [K10441; EC 7.5.2.7]
  CUJ91_10710: sugar ABC transporter [K10441; EC 7.5.2.7]
  CUJ91_10820: sugar ABC transporter ATP-binding protein [K10441; EC 7.5.2.7]
  CUJ91_11890: sugar ABC transporter ATP-binding protein [K10441; EC 7.5.2.7]
  CUJ91_14580: sugar ABC transporter ATP-binding protein [K10441; EC 7.5.2.7]
  CUJ91_21095: sugar ABC transporter ATP-binding protein [K10441; EC 7.5.2.7]
  CUJ91_24785: hypothetical protein [K10441; EC 7.5.2.7]
  CUJ91_25090: sugar ABC transporter ATP-binding protein [K10441; EC 7.5.2.7]
  CUJ91_26230: sugar ABC transporter ATP-binding protein [K10441; EC 7.5.2.7]
  CUJ91_26270: D-xylose ABC transporter ATP-binding protein [K10441; EC 7.5.2.7]
  CUJ91_28670: ABC transporter ATP-binding protein [K10441; EC 7.5.2.7]
  CUJ91_31840: sugar ABC transporter ATP-binding protein [K10441; EC 7.5.2.7]
  CUJ91_33880: sugar ABC transporter ATP-binding protein [K10441; EC 7.5.2.7]
  CUJ91_15415: arabinose ABC transporter substrate-binding protein [K10537]
  CUJ91_18105: arabinose ABC transporter substrate-binding protein [K10537]
  araH (CUJ91_15405): L-arabinose ABC transporter permease AraH [K10538]
  araH (CUJ91_18115): L-arabinose ABC transporter permease AraH [K10538]
  araG (CUJ91_15410): L-arabinose ABC transporter ATP-binding protein AraG [K10539; EC 7.5.2.12]
  araG (CUJ91_18110): L-arabinose ABC transporter ATP-binding protein AraG [K10539; EC 7.5.2.12]
  CUJ91_07220: sugar ABC transporter substrate-binding protein [K23508]
  CUJ91_26085: LacI family transcriptional regulator [K23508]
  CUJ91_07205: ABC transporter permease [K23509]
  CUJ91_07210: sugar ABC transporter permease [K23509]
  CUJ91_26070: sugar ABC transporter permease YjfF [K23509]
  CUJ91_26075: ABC transporter permease [K23509]
  CUJ91_07215: sugar ABC transporter ATP-binding protein [K10820; EC 7.5.2.9]
  CUJ91_26080: sugar ABC transporter ATP-binding protein [K10820; EC 7.5.2.9]
  xylF (CUJ91_18765): D-xylose ABC transporter substrate-binding protein [K10543]
  CUJ91_18775: sugar ABC transporter permease [K10544]
  CUJ91_18770: D-xylose ABC transporter ATP-binding protein [K10545; EC 7.5.2.10]
  CUJ91_27105: sugar ABC transporter substrate-binding protein [K10552]
  CUJ91_27110: ABC transporter permease [K10553]
  CUJ91_27115: sugar ABC transporter ATP-binding protein [K10554]
  rhaS (CUJ91_21915): rhamnose ABC transporter substrate-binding protein [K10559]
  CUJ91_21905: ABC transporter permease [K10560]
  CUJ91_21910: ATPase [K10561]
  CUJ91_21900: D-xylose ABC transporter ATP-binding protein [K10562; EC 7.5.2.-]
  CUJ91_23825: D-ribose ABC transporter substrate-binding protein [K17202]
  CUJ91_30635: ABC transporter substrate-binding protein [K17202]
  CUJ91_23810: sugar ABC transporter permease [K17203]
  CUJ91_30650: sugar ABC transporter permease [K17203]
  CUJ91_23815: sugar ABC transporter ATP-binding protein [K17204]
  CUJ91_30645: sugar ABC transporter ATP-binding protein [K17204]
  CUJ91_31805: sugar ABC transporter substrate-binding protein [K17213]
  rbsC (CUJ91_31800): ribose ABC transporter permease [K17214]
  CUJ91_31795: D-xylose ABC transporter ATP-binding protein [K17215]
  CUJ91_29380: carbohydrate ABC transporter substrate-binding protein [K17321]
  CUJ91_29365: sugar ABC transporter permease [K17322]
  CUJ91_29370: carbohydrate ABC transporter permease [K17323]
  CUJ91_29355: ABC transporter ATP-binding protein [K17324]
  CUJ91_29360: ABC transporter ATP-binding protein [K17325]
  CUJ91_15930: sn-glycerol-3-phosphate ABC transporter substrate-binding protein UgpB [K05813]
  CUJ91_15935: sn-glycerol-3-phosphate ABC transporter permease UgpA [K05814]
  CUJ91_15940: sn-glycerol-3-phosphate ABC transporter permease UgpE [K05815]
  CUJ91_15945: sn-glycerol-3-phosphate ABC transporter ATP-binding protein UgpC [K05816; EC 7.6.2.10]
  CUJ91_12710: phosphate ABC transporter substrate-binding protein PstS [K02040]
  pstC (CUJ91_12705): phosphate ABC transporter permease subunit PstC [K02037]
  pstA (CUJ91_12700): phosphate ABC transporter, permease protein PstA [K02038]
  CUJ91_12695: phosphate ABC transporter ATP-binding protein PstB [K02036; EC 7.3.2.1]
  CUJ91_00130: ABC transporter substrate-binding protein [K10013]
  CUJ91_06740: ABC transporter substrate-binding protein [K10013]
  CUJ91_07270: ABC transporter substrate-binding protein [K10013]
  CUJ91_19825: ABC transporter substrate-binding protein [K10013]
  CUJ91_21590: ABC transporter substrate-binding protein [K10013]
  CUJ91_29750: ABC transporter substrate-binding protein [K10013]
  CUJ91_31895: ABC transporter substrate-binding protein [K10013]
  CUJ91_04420: amino acid ABC transporter permease [K10015]
  CUJ91_06695: amino acid ABC transporter permease [K10015]
  CUJ91_31905: amino acid ABC transporter permease [K10015]
  CUJ91_04425: histidine ABC transporter permease HisQ [K10016]
  CUJ91_06690: histidine ABC transporter permease HisQ [K10016]
  CUJ91_31900: histidine ABC transporter permease [K10016]
  CUJ91_04415: histidine/lysine/arginine/ornithine ABC transporter ATP-binding protein [K10017; EC 7.4.2.1]
  CUJ91_06700: histidine/lysine/arginine/ornithine ABC transporter ATP-binding protein [K10017; EC 7.4.2.1]
  CUJ91_31910: histidine/lysine/arginine/ornithine ABC transporter ATP-binding protein [K10017; EC 7.4.2.1]
  CUJ91_04430: ABC transporter substrate-binding protein [K10014]
  CUJ91_29320: glutamine ABC transporter substrate-binding protein GlnH [K10036]
  CUJ91_29325: glutamine ABC transporter permease GlnP [K10037]
  glnQ (CUJ91_29330): glutamine ABC transporter ATP-binding protein [K10038; EC 7.4.2.1]
  CUJ91_04570: amino acid ABC transporter substrate-binding protein [K10001]
  CUJ91_15195: amino acid ABC transporter substrate-binding protein [K10001]
  CUJ91_04560: amino acid ABC transporter permease [K10002]
  CUJ91_15185: amino acid ABC transporter permease [K10002]
  CUJ91_04565: amino acid ABC transporter permease [K10003]
  CUJ91_15190: amino acid ABC transporter permease [K10003]
  artP (CUJ91_15180): amino acid ABC transporter ATP-binding protein [K10004; EC 7.4.2.1]
  CUJ91_25965: ABC transporter substrate-binding protein [K10018]
  CUJ91_25955: ABC transporter permease [K10019]
  CUJ91_25960: ABC transporter permease [K10020]
  CUJ91_25950: histidine/lysine/arginine/ornithine ABC transporter ATP-binding protein [K10021; EC 7.4.2.1]
  CUJ91_22225: ABC transporter substrate-binding protein [K09969]
  CUJ91_07645: cystine ABC transporter substrate-binding protein [K02424]
  CUJ91_12100: amino acid ABC transporter substrate-binding protein [K02424]
  CUJ91_07640: amino acid ABC transporter permease [K10009]
  CUJ91_12095: amino acid ABC transporter permease [K10009]
  CUJ91_12090: ATP-binding protein [K10010; EC 7.4.2.1]
  CUJ91_00975: branched-chain amino acid ABC transporter substrate-binding protein [K01999]
  CUJ91_01400: branched-chain amino acid ABC transporter substrate-binding protein [K01999]
  CUJ91_03810: branched-chain amino acid ABC transporter substrate-binding protein [K01999]
  CUJ91_05835: branched-chain amino acid ABC transporter substrate-binding protein [K01999]
  CUJ91_06565: branched chain amino acid ABC transporter substrate-binding protein [K01999]
  CUJ91_14120: branched-chain amino acid ABC transporter substrate-binding protein [K01999]
  CUJ91_17745: branched-chain amino acid ABC transporter substrate-binding protein [K01999]
  CUJ91_17855: branched-chain amino acid ABC transporter substrate-binding protein [K01999]
  CUJ91_17860: branched-chain amino acid ABC transporter substrate-binding protein [K01999]
  CUJ91_17875: ABC transporter permease [K01999]
  CUJ91_18925: branched-chain amino acid ABC transporter substrate-binding protein [K01999]
  CUJ91_23630: amino acid ABC transporter substrate-binding protein [K01999]
  CUJ91_28140: ABC transporter substrate-binding protein [K01999]
  CUJ91_28560: branched chain amino acid ABC transporter substrate-binding protein [K01999]
  CUJ91_12530: branched-chain amino acid ABC transporter permease [K01997]
  CUJ91_14115: branched-chain amino acid ABC transporter permease [K01997]
  CUJ91_17850: branched-chain amino acid ABC transporter permease [K01997]
  CUJ91_17870: branched-chain amino acid ABC transporter permease [K01997]
  CUJ91_18930: branched-chain amino acid ABC transporter permease [K01997]
  CUJ91_28170: ABC transporter permease [K01997]
  CUJ91_12525: branched-chain amino acid ABC transporter permease [K01998]
  CUJ91_14110: ABC transporter ATP-binding protein [K01998]
  CUJ91_17845: metal-dependent hydrolase [K01995]
  CUJ91_17865: branched-chain amino acid ABC transporter permease [K01998]
  CUJ91_18935: branched-chain amino acid ABC transporter permease [K01998]
  CUJ91_12520: ABC transporter ATP-binding protein [K01995]
  CUJ91_14105: ABC transporter ATP-binding protein [K01995]
  CUJ91_17885: ABC transporter ATP-binding protein [K01995]
  CUJ91_18940: ABC transporter ATP-binding protein [K01995]
  CUJ91_28165: ABC transporter ATP-binding protein [K01995]
  CUJ91_12515: ABC transporter ATP-binding protein [K01996]
  CUJ91_14100: ABC transporter ATP-binding protein [K01996]
  CUJ91_17840: ABC transporter ATP-binding protein [K01996]
  CUJ91_17880: ABC transporter ATP-binding protein [K01996]
  CUJ91_18945: ABC transporter ATP-binding protein [K01996]
  CUJ91_28160: ABC transporter ATP-binding protein [K01996]
  CUJ91_01770: MetQ/NlpA family lipoprotein [K02073]
  CUJ91_13345: metal ABC transporter substrate-binding protein [K02073]
  CUJ91_19815: MetQ/NlpA family lipoprotein [K02073]
  CUJ91_21735: metal ABC transporter substrate-binding protein [K02073]
  CUJ91_26600: methionine-binding protein [K02073]
  CUJ91_27300: methionine ABC transporter substrate-binding protein [K02073]
  CUJ91_13350: ABC transporter permease [K02072]
  CUJ91_27285: ABC transporter permease [K02072]
  CUJ91_13355: methionine ABC transporter ATP-binding protein [K02071]
  CUJ91_27290: methionine ABC transporter ATP-binding protein [K02071]
  urtA (CUJ91_03735): urea ABC transporter substrate-binding protein [K11959]
  CUJ91_23655: amino acid ABC transporter [K11959]
  urtB (CUJ91_03730): urea ABC transporter permease subunit UrtB [K11960]
  CUJ91_23650: branched-chain amino acid ABC transporter permease [K11960]
  urtC (CUJ91_03725): urea ABC transporter permease subunit UrtC [K11961]
  CUJ91_23645: branched-chain amino acid ABC transporter substrate-binding protein [K11961]
  urtD (CUJ91_03720): urea ABC transporter ATP-binding protein UrtD [K11962]
  urtE (CUJ91_03715): urea ABC transporter ATP-binding subunit UrtE [K11963]
  CUJ91_23640: ABC transporter ATP-binding protein [K11963]
  CUJ91_27685: peptide ABC transporter substrate-binding protein [K15580]
  oppB (CUJ91_27690): oligopeptide transporter permease [K15581]
  CUJ91_27695: peptide ABC transporter permease [K15582]
  oppD (CUJ91_27700): ABC transporter ATP-binding protein [K15583]
  CUJ91_27705: peptide ABC transporter ATP-binding protein [K10823]
  CUJ91_01320: ABC transporter substrate-binding protein [K12368]
  CUJ91_17015: ABC transporter substrate-binding protein [K12368]
  CUJ91_26555: ABC transporter substrate-binding protein [K12368]
  CUJ91_17010: peptide ABC transporter permease [K12369]
  CUJ91_17005: dipeptide ABC transporter permease DppC [K12370]
  dppD (CUJ91_17000): ABC transporter ATP-binding protein [K12371]
  CUJ91_16995: ABC transporter ATP-binding protein [K12372]
  CUJ91_14045: glutathione ABC transporter substrate-binding protein GsiB [K13889]
  CUJ91_14040: glutathione ABC transporter permease GsiC [K13890]
  CUJ91_14035: glutathione ABC transporter permease GsiD [K13891]
  CUJ91_14050: glutathione ABC transporter ATP-binding protein GsiA [K13892]
  CUJ91_10505: ABC transporter substrate-binding protein [K13893]
  CUJ91_25185: ABC transporter substrate-binding protein [K13893]
  CUJ91_10500: microcin ABC transporter permease [K13894]
  CUJ91_25180: microcin ABC transporter permease [K13894]
  CUJ91_10495: ABC transporter permease [K13895]
  CUJ91_25175: peptide ABC transporter permease [K13895]
  CUJ91_10490: microcin ABC transporter ATP-binding protein [K13896]
  CUJ91_25170: ABC transporter ATP-binding protein [K13896]
  CUJ91_06355: ABC transporter substrate-binding protein [K23227]
  CUJ91_06360: Fe(3+)-hydroxamate ABC transporter permease FhuB [K23228]
  CUJ91_06330: iron-hydroxamate transporter ATP-binding subunit [K10829; EC 7.2.2.16]
  CUJ91_03395: ABC transporter permease [K09690]
  CUJ91_03400: sugar ABC transporter ATP-binding protein [K09691; EC 7.5.2.14]
  CUJ91_07805: nodulation protein NodJ [K09694]
  nodI (CUJ91_07810): nodulation factor ABC transporter ATP-binding protein NodI [K09695]
  CUJ91_11570: lipoprotein-releasing system transmembrane subunit LolC [K09808]
  lolD (CUJ91_11565): lipoprotein-releasing system ATP-binding protein LolD [K09810; EC 7.6.2.-]
  lptF (CUJ91_03860): LPS export ABC transporter permease LptF [K07091]
  lptG (CUJ91_03855): LPS export ABC transporter permease LptG [K11720]
  lptB (CUJ91_01935): LPS export ABC transporter ATP-binding protein [K06861; EC 7.5.2.5]
  msbA (CUJ91_05155): lipid A export permease/ATP-binding protein MsbA [K11085; EC 7.5.2.6]
  CUJ91_29135: peptidase C39 [K11004]
  CUJ91_02310: metal ABC transporter permease [K24821]
  CUJ91_06325: cyclic peptide export ABC transporter [K06160]
  CUJ91_16270: ABC transporter ATP-binding protein [K02471]
